Organism: Calamus simplicifolius
Source: MapMan bin assignment (PLAZA 5.0)

Genes assigned to this bin (3):
- CALSI_Maker00046694
- CALSI_Maker00041259
- CALSI_Maker00009658

MapMan bin: Lipid metabolism > sphingolipid biosynthesis > delta-8 sphingolipid desaturase (SLD)
Identifier: 5.4.10
Parent bin: Lipid metabolism > sphingolipid biosynthesis
